# RNA processing > organelle machinery > pre-RNA splicing > mitochondrial RNA splicing > splicing factor (MISF68)

Organism: Lotus japonicus
Source: MapMan bin assignment (MapMan store resource 543)

Genes assigned to this bin (1):
- lotjagi3g1v0016200

Identifier: 16.6.1.2.12
Parent bin: RNA processing > organelle machinery > pre-RNA splicing > mitochondrial RNA splicing
